Myo-inositol degradation into D-glucuronate in Betta splendens

Class: Polyol metabolism. Proteins placed by automatic annotation (unreviewed entries).

Sub-pathway: D-glucuronate from myo-inositol
Step 1 of 1: inositol oxygenase (EC 1.13.99.1). Genes: miox (A0A6P7MPL1)
  myo-inositol + O2 = D-glucuronate + H2O + H(+) [RHEA:23696]
